FAD biosynthesis in Pimelobacter simplex

Class: Cofactor biosynthesis. Proteins placed by automatic annotation (unreviewed entries).

Sub-pathway: FAD from FMN
Step 1 of 1: FAD synthase (EC 2.7.7.2); riboflavin kinase (EC 2.7.1.26). Genes: KR76_10765 (A0A0A1DII7)
  FMN + ATP + H(+) = FAD + diphosphate [RHEA:17237]
  riboflavin + ATP = FMN + ADP + H(+) [RHEA:14357]
